# Coenzyme metabolism > tetrahydrofolate metabolism > tetrahydrofolate (THF) interconversions > 5,10-methenyl-THF synthetase

Organism: Zea mays
Source: MapMan bin assignment (PLAZA 5.0)

Genes assigned to this bin (1):
- LOC100192785 (5-formyltetrahydrofolate cyclo-ligase1)

Identifier: 7.5.7.3
Parent bin: Coenzyme metabolism > tetrahydrofolate metabolism > tetrahydrofolate (THF) interconversions
